Organism: Brevibacterium marinum. Proteins placed by automatic annotation (unreviewed entries).

Sub-pathway: ppGpp from GTP
Step 1 of 2: GTP diphosphokinase (EC 2.7.6.5). Genes: BKA07_002614 (A0A846RUW0)
  GTP + ATP = guanosine 3'-diphosphate 5'-triphosphate + AMP [RHEA:22088]

Pathway: ppGpp biosynthesis (purine metabolism) in Brevibacterium marinum.
